Urate degradation in Hydrogenophaga crocea

Class: Purine metabolism. Proteins placed by automatic annotation (unreviewed entries).

Other members. Genes: uraD (G9Q37_01950, A0A6G8ICX0)
